Organism: Thauera aminoaromatica. Proteins placed by automatic annotation (unreviewed entries).

Sub-pathway: 1-deoxy-D-xylulose 5-phosphate from D-glyceraldehyde 3-phosphate and pyruvate
Step 1 of 1: 1-deoxy-D-xylulose-5-phosphate synthase (EC 2.2.1.7). Genes: dxs (Tmz1t_1774, C4ZKK9)
  D-glyceraldehyde 3-phosphate + pyruvate + H(+) = 1-deoxy-D-xylulose 5-phosphate + CO2 [RHEA:12605]

Pathway: 1-deoxy-D-xylulose 5-phosphate biosynthesis (metabolic intermediate biosynthesis) in Thauera aminoaromatica.
